Organism: Nocardioides psychrotolerans. Proteins placed by automatic annotation (unreviewed entries).

Member: tRNA (guanine(46)-N(7))-methyltransferase (EC 2.1.1.33). Genes: trmB (SAMN05216561_101254, A0A1I3BQN0)
  guanosine(46) in tRNA + S-adenosyl-L-methionine = N(7)-methylguanosine(46) in tRNA + S-adenosyl-L-homocysteine [RHEA:42708]

Pathway: N(7)-methylguanine-tRNA biosynthesis (trna modification) in Nocardioides psychrotolerans.
